Organism: Lotus japonicus
Source: MapMan bin assignment (MapMan store resource 543)

Oleoyl-ACP thioesterase (1):
lotjagi1g1v0590200

Palmitoyl-ACP thioesterase (3):
lotjagi1g1v0203200, lotjagi1g1v0336700, lotjagi4g1v0264500

MapMan bin: Lipid metabolism > fatty acid metabolism > plastidial fatty acid synthase (ptFAS) system > termination of fatty acid chains
Identifier: 5.1.4.7
Parent bin: Lipid metabolism > fatty acid metabolism > plastidial fatty acid synthase (ptFAS) system
Child terms with annotated genes: Lipid metabolism > fatty acid metabolism > plastidial fatty acid synthase (ptFAS) system > termination of fatty acid chains > oleoyl-ACP thioesterase (FATA) (1); Lipid metabolism > fatty acid metabolism > plastidial fatty acid synthase (ptFAS) system > termination of fatty acid chains > palmitoyl-ACP thioesterase (FATB) (3)
